Fatty acid biosynthesis in Clostridium cylindrosporum DSM 605

Class: Lipid metabolism. Proteins placed by automatic annotation (unreviewed entries).

Member: beta-ketoacyl-[acyl-carrier-protein] synthase III (EC 2.3.1.180); branched-chain beta-ketoacyl-[acyl-carrier-protein] synthase (EC 2.3.1.300). Genes: fabH (CLCY_6c00200, A0A0J8DFX8)
  malonyl-[ACP] + acetyl-CoA + H(+) = 3-oxobutanoyl-[ACP] + CO2 + CoA [RHEA:12080]
  2-methylpropanoyl-CoA + malonyl-[ACP] + H(+) = 4-methyl-3-oxopentanoyl-[ACP] + CO2 + CoA [RHEA:42268]
  3-methylbutanoyl-CoA + malonyl-[ACP] + H(+) = 5-methyl-3-oxohexanoyl-[ACP] + CO2 + CoA [RHEA:42272]
  (2S)-2-methylbutanoyl-CoA + malonyl-[ACP] + H(+) = (4S)-4-methyl-3-oxohexanoyl-[ACP] + CO2 + CoA [RHEA:42276]
Member: 3-oxoacyl-[acyl-carrier-protein] reductase (EC 1.1.1.100). Genes: fabG (CLCY_6c00170, A0A0J8G698)
  a (3R)-hydroxyacyl-[ACP] + NADP(+) = a 3-oxoacyl-[ACP] + NADPH + H(+) [RHEA:17397]
Member: beta-ketoacyl-[acyl-carrier-protein] synthase I (EC 2.3.1.41); beta-ketoacyl-[acyl-carrier-protein] synthase II (EC 2.3.1.179). Genes: fabF (CLCY_6c00160, A0A0J8DAR4)
  a fatty acyl-[ACP] + malonyl-[ACP] + H(+) = a 3-oxoacyl-[ACP] + holo-[ACP] + CO2 [RHEA:22836]
  (9Z)-hexadecenoyl-[ACP] + malonyl-[ACP] + H(+) = 3-oxo-(11Z)-octadecenoyl-[ACP] + holo-[ACP] + CO2 [RHEA:55040]
Other members. Genes: acpP (CLCY_2c02370, A0A0J8D6J8), accB (CLCY_6c00150, A0A0J8DFX4)
